Transport, Outer Membrane Porin in Dethiosulfovibrio peptidovorans DSM 11002
Subsystem of EMBL GEMs Dethiosulfovibrio peptidovorans DSM 11002, a genome-scale metabolic model of Dethiosulfovibrio peptidovorans DSM 11002. It holds 64 reactions and 1 gene.
The model file names no subsystems; reactions are grouped by the subsystem or pathway that their identifiers have in BiGG, VMH, KEGG or MetaCyc, so a group may be only a fragment of its pathway.

- (R)-Propane-1,2-diol [extracellular space] <-> (R)-Propane-1,2-diol [periplasm]. (R)-Propane-1,2-diol transport via diffusion (extracellular to periplasm), no gene assigned.
- L-alanine-D-glutamate-meso-2,6-diaminoheptanedioate [extracellular space] <-> L-alanine-D-glutamate-meso-2,6-diaminoheptanedioate [periplasm]. LalaDgluMdap (tripeptide) transport via diffusion (extracellular to periplasm), no gene assigned.
- L-alanine-D-glutamate-meso-2,6-diaminoheptanedioate-D-alanine [extracellular space] <-> L-alanine-D-glutamate-meso-2,6-diaminoheptanedioate-D-alanine [periplasm]. LalaDgluMdapDala (pentapeptide) transport via diffusion (extracellular to periplasm), no gene assigned.
- 4-Aminobutanoate [extracellular space] <-> 4-Aminobutanoate [periplasm]. 4-aminobutyrate transport via diffusion (extracellular to periplasm), no gene assigned.
- Acetate [extracellular space] <-> Acetate [periplasm]. Acetate transport via diffusion (extracellular to periplasm), encoded by WP_005658961.1.
- Adenine [extracellular space] <-> Adenine [periplasm]. Adenine transport via diffusion (extracellular to periplasm), no gene assigned.
- Agmatine [extracellular space] <-> Agmatine [periplasm]. Agmatine transport via diffusion (extracellular to periplasm), no gene assigned.
- L-Alanine [extracellular space] <-> L-Alanine [periplasm]. L-alanine transport via diffusion (extracellular to periplasm), no gene assigned.
- N-Acetyl-D-glucosamine(anhydrous)N-Acetylmuramic acid [extracellular space] <-> N-Acetyl-D-glucosamine(anhydrous)N-Acetylmuramic acid [periplasm]. GlcNAc-anhMurNAc transport via diffusion (extracellular to periplasm), no gene assigned.
- L-Arginine [extracellular space] <-> L-Arginine [periplasm]. L-arginine transport via diffusion (extracellular to periplasm), no gene assigned.
- Arsenite [extracellular space] <-> Arsenite [periplasm]. Arsenite transport via diffusion (extracellular to periplasm), no gene assigned.
- L-Aspartate [extracellular space] <-> L-Aspartate [periplasm]. L-aspartate transport via diffusion (extracellular to periplasm), no gene assigned.
- Butyrate (n-C4:0) [extracellular space] <-> Butyrate (n-C4:0) [periplasm]. Butyrate transport via diffusion (extracellular to periplasm), encoded by WP_005658961.1.
- Calcium [extracellular space] <-> Calcium [periplasm]. Calcium (Ca+2) transport via diffusion (extracellular to periplasm) (EC 3.6.3.8), encoded by WP_005658961.1.
- Cadmium [extracellular space] <-> Cadmium [periplasm]. Cadmium (Cd+2) transport via diffusion (extracellular to periplasm), encoded by WP_005658961.1.
- Choline [extracellular space] <-> Choline [periplasm]. Choline transport via diffusion (extracellular to periplasm), no gene assigned.
- Chloride [extracellular space] <-> Chloride [periplasm]. Chloride (Cl-1) transport via diffusion (extracellular to periplasm), encoded by WP_005658961.1.
- CO2 [extracellular space] <-> CO2 [periplasm]. CO2 transport via diffusion (extracellular to periplasm), encoded by WP_005658961.1.
- Co2+ [extracellular space] <-> Co2+ [periplasm]. Cobalt (Co+2) transport via diffusion (extracellular to periplasm), encoded by WP_005658961.1.
- Cu2+ [extracellular space] <-> Cu2+ [periplasm]. Copper (Cu+2) transport via diffusion (extracellular to periplasm), encoded by WP_005658961.1.
- D Arabinose [extracellular space] <-> D Arabinose [periplasm]. D-arabinose transport via diffusion (extracellular to periplasm), no gene assigned.
- Ethanol [extracellular space] <-> Ethanol [periplasm]. Ethanol transport via diffusion (extracellular to periplasm), encoded by WP_005658961.1.
- Fe2+ [extracellular space] <-> Fe2+ [periplasm]. Iron (II) transport via diffusion (extracellular to periplasm), encoded by WP_005658961.1.
- Fe3+ [extracellular space] <-> Fe3+ [periplasm]. Iron (III) transport via diffusion (extracellular to periplasm), encoded by WP_005658961.1.
- Formate [extracellular space] <-> Formate [periplasm]. Formate transport via diffusion (extracellular to periplasm), encoded by WP_005658961.1.
- Sn-Glycero-3-phosphoethanolamine [extracellular space] <-> Sn-Glycero-3-phosphoethanolamine [periplasm]. Glycero-3-phosphoethanolamine transport via diffusion (extracellular to periplasm), no gene assigned.
- D-Glucuronate [extracellular space] <-> D-Glucuronate [periplasm]. D-glucuronat transport via diffusion (extracellular to periplasm), encoded by WP_005658961.1.
- L-Glutamine [extracellular space] <-> L-Glutamine [periplasm]. L-glutamine transport via diffusion (extracellular to periplasm), no gene assigned.
- Glycerol [extracellular space] <-> Glycerol [periplasm]. Glycerol transport via diffusion (extracellular to periplasm), encoded by WP_005658961.1.
- Glycine [extracellular space] <-> Glycine [periplasm]. Glycine transport via diffusion (extracellular to periplasm), no gene assigned.
- Reduced glutathione [extracellular space] <-> Reduced glutathione [periplasm]. Glutathione transport via diffusion (extracellular to periplasm), no gene assigned.
- H2O [extracellular space] <-> H2O [periplasm]. H2O transport via diffusion (extracellular to periplasm), encoded by WP_005658961.1 (can also be spontaneous).
- Hydrogen sulfide [extracellular space] <-> Hydrogen sulfide [periplasm]. H2s transport via diffusion (extracellular to periplasm), no gene assigned.
- H2 [extracellular space] <-> H2 [periplasm]. Hydrogen transport via diffusion (extracellular to periplasm), encoded by WP_005658961.1.
- L-Histidine [extracellular space] <-> L-Histidine [periplasm]. L-histidine transport via diffusion (extracellular to periplasm), no gene assigned.
- H+ [extracellular space] <-> H+ [periplasm]. Proton transport via diffusion (extracellular to periplasm), encoded by WP_005658961.1.
- Hexanoate (n-C6:0) [extracellular space] <-> Hexanoate (n-C6:0) [periplasm]. Hexanoate transport via diffusion (extracellular to periplasm), no gene assigned.
- Hypoxanthine [extracellular space] <-> Hypoxanthine [periplasm]. Hypoxanthine transport via diffusion (extracellular to periplasm), encoded by WP_005658961.1.
- L-Isoleucine [extracellular space] <-> L-Isoleucine [periplasm]. L-isoleucine transport via diffusion (extracellular to periplasm), encoded by WP_005658961.1.
- Potassium [extracellular space] <-> Potassium [periplasm]. Potassium transport via diffusion (extracellular to periplasm), encoded by WP_005658961.1.
- L-Leucine [extracellular space] <-> L-Leucine [periplasm]. L-leucine transport via diffusion (extracellular to periplasm), encoded by WP_005658961.1.
- L-Lysine [extracellular space] <-> L-Lysine [periplasm]. L-lysine transport via diffusion (extracellular to periplasm), encoded by WP_005658961.1.
- Methanol [extracellular space] <-> Methanol [periplasm]. Methanol transport via diffusion (extracellular to periplasm), encoded by WP_005658961.1.
- L-Methionine [extracellular space] <-> L-Methionine [periplasm]. L-methionine transport via diffusion (extracellular to periplasm), no gene assigned.
- Magnesium [extracellular space] <-> Magnesium [periplasm]. Magnesium (Mg+2) transport via diffusion (extracellular to periplasm), encoded by WP_005658961.1.
- Mn2+ [extracellular space] <-> Mn2+ [periplasm]. Manganese (Mn+2) transport via diffusion (extracellular to periplasm), encoded by WP_005658961.1.
- Methanesulfonate [extracellular space] <-> Methanesulfonate [periplasm]. Methanesulfonate transport via diffusion (extracellular to periplasm), encoded by WP_005658961.1.
- Sodium [extracellular space] <-> Sodium [periplasm]. Sodium transport via diffusion (extracellular to periplasm), encoded by WP_005658961.1.
- Ammonium [extracellular space] <-> Ammonium [periplasm]. Ammonia transport via diffusion (extracellular to periplasm), encoded by WP_005658961.1 (can also be spontaneous).
- Nickel [extracellular space] <-> Nickel [periplasm]. Nickel transport via diffusion (extracellular to periplasm), encoded by WP_005658961.1.
- Nitrite [extracellular space] <-> Nitrite [periplasm]. Nitrite transport via diffusion (extracellular to periplasm), encoded by WP_005658961.1.
- Nitrate [extracellular space] <-> Nitrate [periplasm]. Nitrate transport via diffusion (extracellular to periplasm), encoded by WP_005658961.1.
- Octanoate (n-C8:0) [extracellular space] <-> Octanoate (n-C8:0) [periplasm]. Octanoate transport via diffusion (extracellular to periplasm), no gene assigned.
- Phosphate [extracellular space] <-> Phosphate [periplasm]. Phosphate transport via diffusion (extracellular to periplasm), encoded by WP_005658961.1.
- (R)-Pantothenate [extracellular space] <-> (R)-Pantothenate [periplasm]. Pantothenate transport via diffusion (extracellular to periplasm), no gene assigned.
- Propionate (n-C3:0) [extracellular space] <-> Propionate (n-C3:0) [periplasm]. Propionate transport via diffusion, encoded by WP_005658961.1.
- L-Prolinylglycine [extracellular space] <-> L-Prolinylglycine [periplasm]. L-Prolinylglycine transport via diffusion (extracellular to periplasm), no gene assigned.
- Pyruvate [extracellular space] <-> Pyruvate [periplasm]. Pyruvate transport via diffusion (extracellular to periplasm), encoded by WP_005658961.1.
- Quinate [extracellular space] <-> Quinate [periplasm]. Quinate transport via diffusion (extracellular to periplasm), no gene assigned.
- Sulfite [extracellular space] <-> Sulfite [periplasm]. Sulfite transport via diffusion (extracellular to periplasm), encoded by WP_005658961.1.
- Sulfate [extracellular space] <-> Sulfate [periplasm]. Sulfate transport via diffusion (extracellular to periplasm), encoded by WP_005658961.1.
- Thiosulfate [extracellular space] <-> Thiosulfate [periplasm]. Thiosulfate transport via diffusion (extracellular to periplasm), encoded by WP_005658961.1.
- L-Valine [extracellular space] <-> L-Valine [periplasm]. L-valine transport via diffusion (extracellular to periplasm), encoded by WP_005658961.1.
- Zinc [extracellular space] <-> Zinc [periplasm]. Zinc (Zn+2) transport via diffusion (extracellular to periplasm), encoded by WP_005658961.1.